Organism: Thiomicrospira aerophila AL3. Proteins placed by automatic annotation (unreviewed entries).

Sub-pathway: protoheme from protoporphyrin-IX
Step 1 of 1: protoporphyrin ferrochelatase (EC 4.98.1.1); coproporphyrin ferrochelatase (EC 4.99.1.9). Genes: hemH (THIAE_09235, W0DTH4)
  heme b + 2 H(+) = protoporphyrin IX + Fe(2+) [RHEA:22584]
  Fe-coproporphyrin III + 2 H(+) = coproporphyrin III + Fe(2+) [RHEA:49572]

Not placed at a step:
Other members. Genes: THIAE_10325 (W0DYN5)

Pathway: protoheme biosynthesis (porphyrin-containing compound metabolism) in Thiomicrospira aerophila AL3.
